Glycine biosynthesis in Acetivibrio clariflavus DSM 19732

Class: Amino-acid biosynthesis. Proteins placed by automatic annotation (unreviewed entries).

Sub-pathway: glycine from L-serine
Step 1 of 1: glycine hydroxymethyltransferase (EC 2.1.2.1). Genes: glyA (Clocl_2938, G8LTJ0), glyA (Clocl_1445, G8M1B9)
  (6R)-5,10-methylene-5,6,7,8-tetrahydrofolate + glycine + H2O = (6S)-5,6,7,8-tetrahydrofolate + L-serine [RHEA:15481]
